MapMan bin: RNA processing > organelle machinery > RNA modification > C-to-U RNA editing > PPR-type RNA editing factor activities > RNA editing factor (AHG11)
Species: Gossypium hirsutum
Database: MapMan bin assignment (PLAZA 5.0)
Identifier: 16.11.3.3.4.19
Parent bin: RNA processing > organelle machinery > RNA modification > C-to-U RNA editing > PPR-type RNA editing factor activities

Genes assigned to this bin (2):
- Gohir.D08G068200
- Gohir.A08G059000
